Pyridoxal 5'-phosphate biosynthesis in Paenibacillus baekrokdamisoli

Class: Cofactor biosynthesis. Proteins placed by automatic annotation (unreviewed entries).

Member: pyridoxal 5'-phosphate synthase (glutamine hydrolyzing) (EC 4.3.3.6). Genes: pdxS (Back11_46500, A0A3G9J4M9)
  aldehydo-D-ribose 5-phosphate + D-glyceraldehyde 3-phosphate + L-glutamine = pyridoxal 5'-phosphate + L-glutamate + phosphate + 3 H2O + H(+) [RHEA:31507]
Member: pyridoxal 5'-phosphate synthase (glutamine hydrolyzing) (EC 4.3.3.6); glutaminase (EC 3.5.1.2). Genes: pdxT (Back11_46490, A0A3G9JJZ0)
  aldehydo-D-ribose 5-phosphate + D-glyceraldehyde 3-phosphate + L-glutamine = pyridoxal 5'-phosphate + L-glutamate + phosphate + 3 H2O + H(+) [RHEA:31507]
  L-glutamine + H2O = L-glutamate + NH4(+) [RHEA:15889]
